One subsystem of KBase model GCF_001618685.1, a genome-scale metabolic model of Geobacillus subterraneus: 23 reactions and 36 genes.
The model file names no subsystems; reactions are grouped by the subsystem or pathway that their identifiers have in BiGG, VMH, KEGG or MetaCyc, so a group may be only a fragment of its pathway.

- ATP + Oxaloacetate → ADP + CO2 + Phosphoenolpyruvate in the cytosol. ATP:oxaloacetate carboxy-lyase (transphosphorylating;phosphoenolpyruvate-forming) (EC 4.1.1.49), encoded by GS3922_RS02010.
- ATP + Pyruvate ⇌ ADP + Phosphoenolpyruvate + H+ in the cytosol. ATP:pyruvate 2-O-phosphotransferase (EC 2.7.1.40), encoded by GS3922_RS01105 and GS3922_RS02520.
- 2-Phospho-D-glycerate ⇌ H2O + Phosphoenolpyruvate in the cytosol. 2-phospho-D-glycerate hydro-lyase (phosphoenolpyruvate-forming) (EC 4.2.1.11), encoded by GS3922_RS00980.
- H2O + Salicin-6P → beta-D-Glucose 6-phosphate + Saligenin in the cytosol. Salicin 6-phosphate glucohydrolase (EC 3.2.1.86), encoded by GS3922_RS04385 and GS3922_RS00195 and GS3922_RS00205 and GS3922_RS11945.
- beta-D-Glucose 6-phosphate ⇌ D-fructose-6-phosphate in the cytosol. beta-D-Glucose 6-phosphate ketol-isomerase (EC 5.3.1.9), encoded by GS3922_RS01575.
- ATP + beta-D-Glucose ⇌ ADP + H+ + beta-D-Glucose 6-phosphate in the cytosol. ATP:beta-D-glucose 6-phosphotransferase (EC 2.7.1.1, 2.7.1.2), encoded by GS3922_RS03935.
- D-glucose-6-phosphate ⇌ beta-D-Glucose 6-phosphate in the cytosol. alpha-D-Glucose 6-phosphate ketol-isomerase (EC 5.1.3.15, 5.3.1.9), encoded by GS3922_RS01575.
- NAD + L-Lactate ⇌ NADH + Pyruvate + H+ in the cytosol. (S)-Lactate:NAD+ oxidoreductase (EC 1.1.1.27), encoded by GS3922_RS13280.
- Pyruvate + TPP + H+ → CO2 + 2-Hydroxyethyl-ThPP in the cytosol. pyruvate:thiamin diphosphate acetaldehydetransferase (decarboxylating) (EC 1.2.4.1, 2.2.1.6, 4.1.1.1), encoded by (GS3922_RS12150 and GS3922_RS02890 and GS3922_RS02895) or (GS3922_RS11190 and GS3922_RS11185).
- Lipoamide + 2-Hydroxyethyl-ThPP ⇌ TPP + S-Acetyldihydrolipoamide in the cytosol. 2-(alpha-Hydroxyethyl)thiamine diphosphate:lipoamide (EC 1.2.4.1), encoded by GS3922_RS11190 and GS3922_RS11185.
- Acetyl-CoA + Dihydrolipoamide ⇌ CoA + S-Acetyldihydrolipoamide in the cytosol. acetyl-CoA:enzyme N6-(dihydrolipoyl)lysine S-acetyltransferase (EC 2.3.1.12), encoded by GS3922_RS11180.
- ADPglucose + glycogen(n-1) ⇌ ADP + Glycogen in the cytosol. glycogen synthase (ADPGlc) (EC 2.4.1.21), encoded by GS3922_RS01850.
- H2O + Arbutin-6P → Quinol + beta-D-Glucose 6-phosphate in the cytosol. Arbutin 6-phosphate glucohydrolase (EC 3.2.1.86), encoded by GS3922_RS04385 and GS3922_RS00195 and GS3922_RS00205 and GS3922_RS11945.
- 2-Phospho-D-glycerate ⇌ 3-Phosphoglycerate in the cytosol. 2-Phospho-D-glycerate 2,3-phosphomutase (EC 5.4.2.1, 5.4.2.11, 5.4.2.12), encoded by GS3922_RS00975.
- ATP + 3-Phosphoglycerate ⇌ ADP + 1,3-Bisphospho-D-glycerate in the cytosol. ATP:3-phospho-D-glycerate 1-phosphotransferase (EC 2.7.2.3), encoded by GS3922_RS00965.
- NAD + Phosphate + Glyceraldehyde3-phosphate ⇌ NADH + H+ + 1,3-Bisphospho-D-glycerate in the cytosol. D-Glyceraldehyde-3-phosphate:NAD+ oxidoreductase(phosphorylating) (EC 1.2.1.12, 1.2.1.59), encoded by GS3922_RS00960.
- H2O + 1,3-Bisphospho-D-glycerate → Phosphate + H+ + 3-Phosphoglycerate in the cytosol. 3-Phospho-D-glyceroyl phosphate phosphohydrolase (EC 3.6.1.7), encoded by GS3922_RS13615.
- NADPH + H+ + 1,3-Bisphospho-D-glycerate → NADP + Phosphate + Glyceraldehyde3-phosphate in the cytosol. D-Glyceraldehyde-3-phosphate:NADP+ oxidoreductase(phosphorylating) (EC 1.2.1.13, 1.2.1.59), encoded by GS3922_RS02580.
- Glyceraldehyde3-phosphate ⇌ Glycerone-phosphate in the cytosol. D-glyceraldehyde-3-phosphate aldose-ketose-isomerase (EC 5.3.1.1), encoded by GS3922_RS00970.
- NAD + Ethanol ⇌ NADH + H+ + Acetaldehyde in the cytosol. Ethanol:NAD+ oxidoreductase (EC 1.1.1.1, 1.1.1.71), encoded by GS3922_RS14680 and GS3922_RS07165 and GS3922_RS02380 and GS3922_RS06855 and GS3922_RS12375.
- H2O + NAD + Acetaldehyde → NADH + Acetate + 2 H+ in the cytosol. Acetaldehyde:NAD+ oxidoreductase (EC 1.2.1.3, 1.2.1.5), encoded by GS3922_RS02390 and GS3922_RS07680 and GS3922_RS00270 and GS3922_RS14685 and GS3922_RS07685.
- ATP + CoA + Acetate ⇌ PPi + AMP + Acetyl-CoA + H+ in the cytosol. Acetate:CoA ligase (AMP-forming) (EC 6.2.1.1), encoded by GS3922_RS02215.
- Glucose-1-phosphate ⇌ D-glucose-6-phosphate in the cytosol. alpha-D-Glucose 1-phosphate 1,6-phosphomutase (EC 5.4.2.2, 5.4.2.5), encoded by GS3922_RS13840.

Subsystem: Glycolysis / Gluconeogenesis